Galactose metabolism in Streptomyces smaragdinus

Class: Carbohydrate metabolism. Proteins placed by automatic annotation (unreviewed entries).

Member: galactokinase (EC 2.7.1.6). Genes: galK (SRB5_69480, A0A7K0CTC3)
  alpha-D-galactose + ATP = alpha-D-galactose 1-phosphate + ADP + H(+) [RHEA:13553]
Member: UDP-glucose--hexose-1-phosphate uridylyltransferase (EC 2.7.7.12). Genes: galT (SRB5_69460, A0A7K0CVP8)
  alpha-D-galactose 1-phosphate + UDP-alpha-D-glucose = alpha-D-glucose 1-phosphate + UDP-alpha-D-galactose [RHEA:13989]
Member: UDP-glucose 4-epimerase (EC 5.1.3.2). Genes: galE_1 (SRB5_06400, A0A7K0CBN8), galE_3 (SRB5_58070, A0A7K0CQE9), galE_2 (SRB5_57570, A0A7K0CS66), galE_4 (SRB5_69470, A0A7K0CTE0)
  UDP-alpha-D-glucose = UDP-alpha-D-galactose [RHEA:22168]
